EMBL GEMs Desulfoluna spongiiphila AA1: Cysteine Metabolism
Organism: Desulfoluna spongiiphila AA1
11 reactions and 14 genes.
The model file names no subsystems; reactions are grouped by the subsystem or pathway that their identifiers have in BiGG, VMH, KEGG or MetaCyc, so a group may be only a fragment of its pathway.

1. Alanyl aminopeptidase (cys-gly), EC 3.4.13.18
   Cys-Gly + H2O → L-Cysteine + Glycine  (cytosol)
   Genes: WP_092212270.1 or WP_092215270.1

2. Cysteine synthase  Thiosulfate, EC 2.5.1.47, 2.5.1.49, 4.2.99.8
   O-Acetyl-L-serine + Reduced thioredoxin + Thiosulfate ⇌ Acetate + L-Cysteine + H+ + Sulfite + Oxidized thioredoxin  (cytosol)
   Genes: WP_092212531.1

3. Cysteine Desulfhydrase, EC 4.4.1.8
   L-Cysteine + H2O → Hydrogen sulfide + Ammonium + Pyruvate  (cytosol)
   Genes: WP_092208577.1 or WP_092209193.1

4. Cysteine synthase, EC 2.5.1.65
   O-Acetyl-L-serine + Hydrogen sulfide → Acetate + L-Cysteine + H+  (cytosol)
   Genes: WP_092212110.1 or WP_092212531.1

5. Cysteine synthase, EC 2.5.1.47, 2.5.1.65
   O-Acetyl-L-serine + Hydrogen sulfide → Acetate + L-Cysteine  (cytosol)
   Genes: WP_092212531.1

6. Sulfate adenyltransferase, EC 2.7.7.4
   ATP + GTP + H2O + Sulfate → Adenosine 5'-phosphosulfate + GDP + Phosphate + Diphosphate  (cytosol)
   Genes: WP_092214428.1

7. Adenylyl-sulfate kinase, EC 2.7.1.25
   Adenosine 5'-phosphosulfate + ATP → ADP + H+ + 3'-Phosphoadenylyl sulfate  (cytosol)
   Genes: WP_092213025.1 or WP_092213611.1 or WP_092213655.1

8. Phosphoadenylyl-sulfate reductase (thioredoxin), EC 1.8.4.8
   3'-Phosphoadenylyl sulfate + Reduced thioredoxin → 2 H+ + Adenosine 3',5'-bisphosphate + Sulfite + Oxidized thioredoxin  (cytosol)
   Genes: WP_092214083.1

9. 3',5'-bisphosphate nucleotidase, EC 3.1.3.7
   H2O + Adenosine 3',5'-bisphosphate → AMP + Phosphate  (cytosol)

10. Serine O-acetyltransferase, EC 2.3.1.30
   Acetyl-CoA + L-Serine ⇌ O-Acetyl-L-serine + Coenzyme A  (cytosol)
   Genes: WP_092210631.1 or WP_092212533.1

11. O-acetyl-L-serine sulfhydrylase, EC 2.5.1.47
   O-Acetyl-L-serine + Thiosulfate → Acetate + S-Sulfo-L-cysteine  (cytosol)
   Genes: WP_092212531.1 or WP_092214493.1

Genes: WP_092213025.1, WP_092213611.1, WP_092213655.1, WP_092212531.1, WP_092212270.1, WP_092215270.1, WP_092208577.1, WP_092209193.1, WP_092212110.1, WP_092214083.1, WP_092214428.1, WP_092210631.1, WP_092212533.1, WP_092214493.1